Organism: Limibacillus halophilus. Proteins placed by automatic annotation (unreviewed entries).

Sub-pathway: L-homoserine from L-aspartate
Step 1 of 3: aspartate kinase (EC 2.7.2.4). Genes: FHR98_002632 (A0A839SXR6)
  L-aspartate + ATP = 4-phospho-L-aspartate + ADP [RHEA:23776]
Step 2 of 3: aspartate-semialdehyde dehydrogenase (EC 1.2.1.11). Genes: asd (FHR98_002766, A0A839SXQ9)
  L-aspartate 4-semialdehyde + phosphate + NADP(+) = 4-phospho-L-aspartate + NADPH + H(+) [RHEA:24284]

Sub-pathway: O-acetyl-L-homoserine from L-homoserine
Step 1 of 1: homoserine O-acetyltransferase (EC 2.3.1.31). Genes: metAA (FHR98_000665, A0A839SU08)
  L-homoserine + acetyl-CoA = O-acetyl-L-homoserine + CoA [RHEA:13701]

Not placed at a step:
Other members. Genes: FHR98_002061 (A0A839SXM0)

Pathway: L-methionine biosynthesis via de novo pathway (amino-acid biosynthesis) in Limibacillus halophilus.
